CTP biosynthesis via de novo pathway in Eikenella halliae

Class: Pyrimidine metabolism. Proteins placed by automatic annotation (unreviewed entries).

Sub-pathway: UDP from UMP (UMPK route)
Step 1 of 1: UMP kinase (EC 2.7.4.22). Genes: pyrH (A7Q00_08850, A0A1B6VXG1)
  UMP + ATP = UDP + ADP [RHEA:24400]

Sub-pathway: CTP from UDP
Step 2 of 2: CTP synthase (glutamine hydrolyzing) (EC 6.3.4.2). Genes: pyrG (A7Q00_01700, A0A1B6W0Y6)
  UTP + L-glutamine + ATP + H2O = CTP + L-glutamate + ADP + phosphate + 2 H(+) [RHEA:26426]
  UTP + NH4(+) + ATP = CTP + ADP + phosphate + 2 H(+) [RHEA:16597]
  L-glutamine + H2O = L-glutamate + NH4(+) [RHEA:15889]
